Type IV secretion system in Kaustia mangrovi R1DC25

Genome GCF_015482775.1 (Alphaproteobacteria); 9 of 18 orthologous groups present.

- VirB2, Type IV secretion/DNA transfer system pilin VirB2/TrbC (COG3838): HW532_RS08640 (WP_014132718.1, 109 aa)
- VirB4, Type IV secretion system ATPase VirB4 (COG3451): HW532_RS08650 (WP_213163991.1, 819 aa)
- VirB9, Type IV secretion/DNA transfer system protein VirB9/TraO/TrbG/CagX (COG3504): HW532_RS08675 (WP_213163995.1, 341 aa)
- VirB10, Type IV secretion/DNA transfer system protein VirB10/TraF (COG2948): HW532_RS08680 (WP_213163996.1, 396 aa)
- VirD2, Type IV secretion/DNA transfer system DNA endonuclease (relaxase) VirD2 (COG3843): HW532_RS08615 (WP_213163986.1, 585 aa)
- TraF, Type IV secretion/DNA transfer system protease TraF (COG4959): HW532_RS03105 (WP_213164396.1, 262 aa), HW532_RS08600 (WP_213163984.1, 192 aa)
- TrbD, Type IV secretion/DNA transfer system protein TrbD, VirB3/TrbD family (COG5268): HW532_RS08645 (WP_213163990.1, 89 aa)
- TrbF, Type IV secretion/DNA transfer system protein TrbF, VirB8/TrbF family (COG3701): HW532_RS08670 (WP_213164486.1, 227 aa)
- TrbL, Type IV secretion/DNA transfer system protein TrbL, VirB6//TrbL family (COG3846): HW532_RS08665 (WP_213163994.1, 431 aa)
Not found in this genome: VirB1 (COG6031), VirB3 (COG3702), VirB5 (COG6032), VirB6 (COG3704), VirB7 (COG6033), VirB8 (COG3736), VirB11 (COG0630), VirD4 (COG3505), VirJ (COG3946)
